Chlorocyclohexane and chlorobenzene degradation in Brucella pinnipedialis (strain NCTC 12890 / BCCN 94-73 / B2/94)
Subsystem of Path2Models BMID000000140213, a genome-scale metabolic model of Brucella pinnipedialis (strain NCTC 12890 / BCCN 94-73 / B2/94). It holds 3 reactions and 4 genes.
The model assigns no subsystems; reactions are grouped by the KEGG pathway of their KEGG reaction, so a group may be only a fragment of its pathway. Arrows are two-way because the pipeline did not curate directions.

reaction | equation | compartment | EC | gene rule | PMID
Chloroacetic acid halidohydrolase | H(+) + glycolate + Cl(-) <-> chloroacetate + H2O | intracellular | 3.8.1.10, 3.8.1.2, 3.8.1.3, 3.8.1.9 | BPI_I521 or BPI_I600 or MetaCyc_GJF0_598_MONOMER | -
2-Chloro-2,5-dihydro-5-oxofuran-2-acetate lyase (decyclizing) | H(+) + 3-chloro-cis,cis-muconate(2-) <-> (2-chloro-5-oxo-2,5-dihydro-2-furyl)acetate | intracellular | 5.5.1.7 | MetaCyc_GJF0_1057_MONOMER | -
R04258 | 2 H(+) + 3-chloro-cis,cis-muconate(2-) <-> 4-chlorocatechol + dioxygen | intracellular | 1.13.11.1 | - | -